L-valine biosynthesis in Agrobacterium tumefaciens

Class: Amino-acid biosynthesis. Proteins placed by automatic annotation (unreviewed entries).

Sub-pathway: L-valine from pyruvate
Step 1 of 4: acetolactate synthase (EC 2.2.1.6). Genes: RU07_02815 (A0A0D0K901), RU07_02820 (A0A0D0L2R2)
  2 pyruvate + H(+) = (2S)-2-acetolactate + CO2 [RHEA:25249]
Step 2 of 4: ketol-acid reductoisomerase (NADP(+)) (EC 1.1.1.86); ketol-acid reductoisomerase [NAD(P)(+)] (EC 1.1.1.383). Genes: ilvC (RU07_02760, A0A0D0L5V4)
  (2R)-2,3-dihydroxy-3-methylbutanoate + NADP(+) = (2S)-2-acetolactate + NADPH + H(+) [RHEA:22068]
  (2R,3R)-2,3-dihydroxy-3-methylpentanoate + NADP(+) = (S)-2-ethyl-2-hydroxy-3-oxobutanoate + NADPH + H(+) [RHEA:13493]
Step 3 of 4: dihydroxy-acid dehydratase (EC 4.2.1.9). Genes: ilvD (RU07_02550, A0A0D0KYJ5)
  (2R,3R)-2,3-dihydroxy-3-methylpentanoate = (S)-3-methyl-2-oxopentanoate + H2O [RHEA:27694]
  (2R)-2,3-dihydroxy-3-methylbutanoate = 3-methyl-2-oxobutanoate + H2O [RHEA:24809]
